ABC transporters - Amaranthus tricolor (tampala)
KEGG pathway atri02010
Organism: Amaranthus tricolor (tampala) (Eukaryotes > Plants > Eudicots > Amaranth family)
Genes are placed on KEGG's reference pathway by orthology. The organism may not use every step.
Class: Environmental Information Processing > Membrane transport

Genes
- 130813371: ABC transporter A family member 1 isoform X1 [K05643]
- 130825463: ABC transporter B family member 28 isoform X1 [K05657]
- 130804885: ABC transporter B family member 6-like [K05658; EC 7.6.2.2]
- 130818823: ABC transporter B family member 15 [K05658; EC 7.6.2.2]
- 130797516: ABC transporter B family member 13-like [K05658; EC 7.6.2.2]
- 130826776: ABC transporter B family member 1 [K05658; EC 7.6.2.2]
- 130798682: ABC transporter B family member 11-like [K05658; EC 7.6.2.2]
- 130810961: ABC transporter B family member 13-like [K05658; EC 7.6.2.2]
- 130799613: ABC transporter B family member 2-like [K05658; EC 7.6.2.2]
- 130812748: ABC transporter B family member 1-like [K05658; EC 7.6.2.2]
- 130828345: ABC transporter B family member 11-like isoform X1 [K05658; EC 7.6.2.2]
- 130828727: ABC transporter B family member 4-like [K05658; EC 7.6.2.2]
- 130800911: ABC transporter B family member 19 [K05658; EC 7.6.2.2]
- 130801598: ABC transporter B family member 2-like [K05658; EC 7.6.2.2]
- 130815381: ABC transporter B family member 9 [K05658; EC 7.6.2.2]
- 130815816: putative ABC transporter B family member 8 [K05658; EC 7.6.2.2]
- 130823915: ABC transporter B family member 25, mitochondrial [K05662]
- 130805073: ABC transporter C family member 10-like [K05666]
- 130805074: ABC transporter C family member 10-like [K05666]
- 130818999: ABC transporter C family member 3-like [K05666]
- 130805411: ABC transporter C family member 10-like [K05666]
- 130825706: ABC transporter C family member 10-like [K05666]
- 130825707: ABC transporter C family member 10-like [K05666]
- 130826337: ABC transporter C family member 10-like isoform X1 [K05666]
- 130826338: ABC transporter C family member 10-like isoform X1 [K05666]
- 130801779: ABC transporter C family member 10-like isoform X1 [K05666]
- 130818451: ABC transporter C family member 13 isoform X1 [K05674]
- 130820309: ABC transporter D family member 1-like isoform X1 [K25819; EC 7.6.2.4]
- 130808831: ABC transporter D family member 1-like [K25819; EC 7.6.2.4]
- 130817993: ABC transporter G family member 26 [K05681]
- 130804726: ABC transporter G family member 14-like [K05681]
- 130805865: ABC transporter G family member 1-like isoform X1 [K05681]
- 130806471: ABC transporter G family member 22-like [K05681]
- 130807431: ABC transporter G family member 21 [K05681]
- 130823636: ABC transporter G family member 5 [K05681]
- 130807809: ABC transporter G family member 1-like isoform X1 [K05681]
- 130808292: ABC transporter G family member 9 [K05681]
- 130808396: ABC transporter G family member 1-like [K05681]
- 130824384: ABC transporter G family member 11 [K05681]
- 130796771: ABC transporter G family member 12-like [K05681]
- 130808877: ABC transporter G family member 7 [K05681]
- 130825279: ABC transporter G family member 6-like [K05681]
- 130810361: ABC transporter G family member 25 isoform X1 [K05681]
- 130826312: ABC transporter G family member 8 [K05681]
- 130799240: ABC transporter G family member 1-like [K05681]
- 130827436: ABC transporter G family member 1-like [K05681]
- 130799848: ABC transporter G family member 14-like [K05681]
- 130812697: ABC transporter G family member 20-like [K05681]
- 130814308: ABC transporter G family member 1-like [K05681]
- 130815957: ABC transporter G family member 20-like [K05681]
- 130804472: ABC transporter G family member 22 [K05681]
- 130817430: ABC transporter G family member 23 [K05681]
- 130817594: ABC transporter G family member 10 [K05681]
- 130827222: pleiotropic drug resistance protein 2-like isoform X1 [K08711]
- 130799638: ABC transporter G family member 35-like [K08711]
- 130812765: ABC transporter G family member 39-like isoform X1 [K08711]
- 130814206: ABC transporter G family member 34-like [K08711]
- 130814261: ABC transporter G family member 31 isoform X1 [K08711]
- 130814636: pleiotropic drug resistance protein 1 [K08711]
- 130815069: ABC transporter G family member 32 isoform X1 [K08711]
- 130815284: ABC transporter G family member 39-like [K08711]
- 130815509: ABC transporter G family member 39-like [K08711]
- 130817531: pleiotropic drug resistance protein 1-like [K08711]
- 130817532: pleiotropic drug resistance protein 1-like isoform X1 [K08711]
